Organism: Arabidopsis thaliana
Source: MapMan bin assignment (MapMan store resource 532)

Auxin efflux transporter (8):
- EIR1 (Auxin efflux carrier family protein)
- PIN1 (Auxin efflux carrier family protein)
- PIN3 (Auxin efflux carrier family protein)
- PIN4 (Auxin efflux carrier family protein)
- PIN5 (Auxin efflux carrier family protein)
- PIN6 (Auxin efflux carrier family protein)
- PIN7 (Auxin efflux carrier family protein)
- PIN8 (Auxin efflux carrier family protein)

Auxin transporter (7):
AT5G01990, AT2G17500, AT5G65980, AT1G71090, AT1G20925, AT1G76530, AT1G76520

MapMan bin: Solute transport > carrier-mediated transport > BART superfamily > AEC family
Identifier: 24.2.5.2
Parent bin: Solute transport > carrier-mediated transport > BART superfamily
Child terms with annotated genes: Solute transport > carrier-mediated transport > BART superfamily > AEC family > auxin efflux transporter (PIN) (8); Solute transport > carrier-mediated transport > BART superfamily > AEC family > auxin transporter (PILS) (7)
